Cobalamin (Cbl, vitamin B12) transport and metabolism

Organism: Schizosaccharomyces pombe
Source: Reactome R-SPO-196741

Inferred computationally, by protein orthology, from the curated human pathway; names of forms and residue numbers follow that pathway's proteins.

References, PMID: 19832808, 20185591, 22547309, 33797888, 10448521, 21114891

Parent pathway: Metabolism of water-soluble vitamins and cofactors
Child pathways:
- Transport of RCbl within the body

Genes (sub-pathways included) (2): abc2, abc3